Protein lipoylation via endogenous pathway in Mycobacterium fragae

Class: Protein modification. Proteins placed by automatic annotation (unreviewed entries).

Sub-pathway: protein N(6)-(lipoyl)lysine from octanoyl-[acyl-carrier-protein]
Step 1 of 2: lipoyl(octanoyl) transferase (EC 2.3.1.181). Genes: lipB (AWC06_01955, A0A1X1UJJ7)
  octanoyl-[ACP] + L-lysyl-[protein] = N(6)-octanoyl-L-lysyl-[protein] + holo-[ACP] + H(+) [RHEA:17665]
Step 2 of 2: lipoyl synthase (EC 2.8.1.8). Genes: lipA (AWC06_01950, A0A1X1UJG3)
  [[Fe-S] cluster scaffold protein carrying a second [4Fe-4S](2+) cluster] + N(6)-octanoyl-L-lysyl-[protein] + 2 oxidized [2Fe-2S]-[ferredoxin] + 2 S-adenosyl-L-methionine + 4 H(+) = [[Fe-S] cluster scaffold protein] + N(6)-[(R)-dihydrolipoyl]-L-lysyl-[protein] + 4 Fe(3+) + 2 hydrogen sulfide + 2 5'-deoxyadenosine + 2 L-methionine + 2 reduced [2Fe-2S]-[ferredoxin] [RHEA:16585]
